Galactose metabolism in Lederbergia galactosidilytica

Class: Carbohydrate metabolism. Proteins placed by automatic annotation (unreviewed entries).

Member: galactokinase (EC 2.7.1.6). Genes: galK (ABB05_10640, A0A177ZU50)
  alpha-D-galactose + ATP = alpha-D-galactose 1-phosphate + ADP + H(+) [RHEA:13553]
Member: UDP-glucose--hexose-1-phosphate uridylyltransferase (EC 2.7.7.12). Genes: galT (ABB05_10650, A0A177ZU28)
  alpha-D-galactose 1-phosphate + UDP-alpha-D-glucose = alpha-D-glucose 1-phosphate + UDP-alpha-D-galactose [RHEA:13989]
Member: UDP-glucose 4-epimerase (EC 5.1.3.2). Genes: ABB05_11375 (A0A177ZT53), ABB05_10645 (A0A177ZVS5)
  UDP-alpha-D-glucose = UDP-alpha-D-galactose [RHEA:22168]
